A KEGG organism pathway
Organism: Fusarium oxysporum (Eukaryotes > Fungi > Ascomycetes > Sordariomycetes)
The steps and any description are KEGG's general ones. This genome's genes are matched to them by orthology.

[Genes]
* FOXG_01625: DNA polymerase delta subunit 1 [K02327; EC 2.7.7.7]
* FOXG_01636: DNA polymerase delta subunit 2 [K02328]
* FOXG_11369: DNA polymerase delta subunit 3 [K03504]
* FOXG_07738: DNA polymerase delta subunit 4 [K03505]
* FOXG_03201: hypothetical protein [K03657; EC 5.6.2.4]
* FOXG_00337: proliferating cell nuclear antigen [K04802]
* FOXG_05284: replication factor A1 [K07466]
* FOXG_08337: hypothetical protein [K08734]
* FOXG_08082: DNA mismatch repair protein msh-2 [K08735]
* FOXG_01691: DNA mismatch repair protein MSH3 [K08736]
* FOXG_15416: DNA mismatch repair protein MSH6 [K08737]
* FOXG_11087: DNA mismatch repair protein MLH3 [K08739]
* FOXG_08342: replication factor A2 [K10739]
* FOXG_01765: exonuclease 1 [K10746; EC 3.1.-.-]
* FOXG_09448: DNA ligase 1 [K10747; EC 6.5.1.1, 6.5.1.6, 6.5.1.7]
* FOXG_00737: replication factor C subunit 1 [K10754]
* FOXG_00180: replication factor C subunit 2 [K10755]
* FOXG_01597: replication factor C subunit 4 [K10755]
* FOXG_00735: replication factor C subunit 5 [K10756]
* FOXG_07733: replication factor C subunit 3/5 [K10756]
* FOXG_04204: DNA mismatch repair protein PMS2 [K10858]

This pathway is Mismatch repair - Fusarium oxysporum.
KEGG pathway fox03430
Class: Genetic Information Processing > Replication and repair
